Butanoate metabolism in Alcanivorax jadensis T9
Subsystem of EMBL GEMs Alcanivorax jadensis T9, a genome-scale metabolic model of Alcanivorax jadensis T9. It holds 4 reactions and 3 genes.
The model file names no subsystems; reactions are grouped by the subsystem or pathway that their identifiers have in BiGG, VMH, KEGG or MetaCyc, so a group may be only a fragment of its pathway.

reaction | equation | compartment | EC | gene rule | PMID
4HBCOAH: 4-hydroxybutanoyl-CoA dehydratase | 4-Hydroxybutanoyl-CoA → H2O + Vinylacetyl-CoA | cytosol | - | T9A_RS14150 [WP_035249649_1] | -
ACTD: Acetoin dehydrogenase | NAD+ + R Acetoin → H+ + NADH + Diacetyl | cytosol | 1.1.1.303 | T9A_RS15605 [WP_035250280_1] | -
ACTDa: Acetoin dehydrogenase | NADP+ + R Acetoin → H+ + NADPH + Diacetyl | cytosol | - | T9A_RS15605 [WP_035250280_1] | -
HCO3E: HCO3 equilibration reaction | CO2 + H2O ⇌ H+ + Bicarbonate | cytosol | 4.2.1.1 | can [WP_035245321_1] (can also be spontaneous) | -

Genes: T9A_RS14150, T9A_RS15605, can